Glycerolipid metabolism in Saccharomyces cerevisiae S288C (part 5 of 7)
Subsystem of ecMitoYeast (mitoYeast-GEM), a genome-scale metabolic model of Saccharomyces cerevisiae S288C. It holds 731 reactions and 29 genes.

368. PC (1-16:1, 2-18:1) diacylglycerol (1-18:1, 2-18:1) acyltransferase, ER membrane (reversible) (No1) (r_3009_REVNo1)
   triglyceride (1-18:1, 2-18:1, 3-18:1) [endoplasmic reticulum membrane] + 1-acylglycerophosphocholine (16:1) [endoplasmic reticulum membrane] + 0.080221 holo_prot_P40345 [cytoplasm] -> diglyceride (1-18:1, 2-18:1) [endoplasmic reticulum membrane] + phosphatidylcholine (1-16:1, 2-18:1) [endoplasmic reticulum membrane]
   Genes: LRO1

369. PC (1-16:1, 2-18:1) diacylglycerol (1-18:1, 2-18:1) acyltransferase, ER membrane (No1) (r_3009No1)
   diglyceride (1-18:1, 2-18:1) [endoplasmic reticulum membrane] + phosphatidylcholine (1-16:1, 2-18:1) [endoplasmic reticulum membrane] + 0.080221 holo_prot_P40345 [cytoplasm] -> triglyceride (1-18:1, 2-18:1, 3-18:1) [endoplasmic reticulum membrane] + 1-acylglycerophosphocholine (16:1) [endoplasmic reticulum membrane]
   Genes: LRO1

370. PC (1-18:0, 2-18:1) diacylglycerol (1-18:1, 2-18:1) acyltransferase, ER membrane (No1) (r_3010No1)
   diglyceride (1-18:1, 2-18:1) [endoplasmic reticulum membrane] + phosphatidylcholine (1-18:0, 2-18:1) [endoplasmic reticulum membrane] + 0.080221 holo_prot_P40345 [cytoplasm] -> triglyceride (1-18:1, 2-18:1, 3-18:1) [endoplasmic reticulum membrane] + 1-acylglycerophosphocholine (18:0) [endoplasmic reticulum membrane]
   Genes: LRO1

371. PC (1-18:1, 2-18:1) diacylglycerol (1-18:1, 2-18:1) acyltransferase, ER membrane (No1) (r_3011No1)
   diglyceride (1-18:1, 2-18:1) [endoplasmic reticulum membrane] + phosphatidylcholine (1-18:1, 2-18:1) [endoplasmic reticulum membrane] + 0.080221 holo_prot_P40345 [cytoplasm] -> triglyceride (1-18:1, 2-18:1, 3-18:1) [endoplasmic reticulum membrane] + 1-acylglycerophosphocholine (18:1) [endoplasmic reticulum membrane]
   Genes: LRO1

372. PC (1-18:1, 2-18:1) diacylglycerol (1-16:0, 2-16:1) acyltransferase, ER membrane (No1) (r_2955No1)
   diglyceride (1-16:0, 2-16:1) [endoplasmic reticulum membrane] + phosphatidylcholine (1-18:1, 2-18:1) [endoplasmic reticulum membrane] + 0.080221 holo_prot_P40345 [cytoplasm] -> triglyceride (1-16:0, 2-16:1, 3-18:1) [endoplasmic reticulum membrane] + 1-acylglycerophosphocholine (18:1) [endoplasmic reticulum membrane]
   Genes: LRO1

373. PC (1-18:1, 2-18:1) diacylglycerol (1-16:1, 2-16:1) acyltransferase, ER membrane (No1) (r_2963No1)
   diglyceride (1-16:1, 2-16:1) [endoplasmic reticulum membrane] + phosphatidylcholine (1-18:1, 2-18:1) [endoplasmic reticulum membrane] + 0.080221 holo_prot_P40345 [cytoplasm] -> triglyceride (1-16:1, 2-16:1, 3-18:1) [endoplasmic reticulum membrane] + 1-acylglycerophosphocholine (18:1) [endoplasmic reticulum membrane]
   Genes: LRO1

374. PC (1-18:1, 2-18:1) diacylglycerol (1-18:0, 2-16:1) acyltransferase, ER membrane (No1) (r_2971No1)
   diglyceride (1-18:0, 2-16:1) [endoplasmic reticulum membrane] + phosphatidylcholine (1-18:1, 2-18:1) [endoplasmic reticulum membrane] + 0.080221 holo_prot_P40345 [cytoplasm] -> triglyceride (1-18:0, 2-16:1, 3-18:1) [endoplasmic reticulum membrane] + 1-acylglycerophosphocholine (18:1) [endoplasmic reticulum membrane]
   Genes: LRO1

375. PC (1-18:1, 2-18:1) diacylglycerol (1-18:1, 2-16:1) acyltransferase, ER membrane (No1) (r_2979No1)
   diglyceride (1-18:1, 2-16:1) [endoplasmic reticulum membrane] + phosphatidylcholine (1-18:1, 2-18:1) [endoplasmic reticulum membrane] + 0.080221 holo_prot_P40345 [cytoplasm] -> triglyceride (1-18:1, 2-16:1, 3-18:1) [endoplasmic reticulum membrane] + 1-acylglycerophosphocholine (18:1) [endoplasmic reticulum membrane]
   Genes: LRO1

376. PC (1-18:1, 2-18:1) diacylglycerol (1-16:0, 2-18:1) acyltransferase, ER membrane (No1) (r_2987No1)
   diglyceride (1-16:0, 2-18:1) [endoplasmic reticulum membrane] + phosphatidylcholine (1-18:1, 2-18:1) [endoplasmic reticulum membrane] + 0.080221 holo_prot_P40345 [cytoplasm] -> triglyceride (1-16:0, 2-18:1, 3-18:1) [endoplasmic reticulum membrane] + 1-acylglycerophosphocholine (18:1) [endoplasmic reticulum membrane]
   Genes: LRO1

377. PC (1-18:1, 2-18:1) diacylglycerol (1-16:1, 2-18:1) acyltransferase, ER membrane (No1) (r_2995No1)
   diglyceride (1-16:1, 2-18:1) [endoplasmic reticulum membrane] + phosphatidylcholine (1-18:1, 2-18:1) [endoplasmic reticulum membrane] + 0.080221 holo_prot_P40345 [cytoplasm] -> triglyceride (1-16:1, 2-18:1, 3-18:1) [endoplasmic reticulum membrane] + 1-acylglycerophosphocholine (18:1) [endoplasmic reticulum membrane]
   Genes: LRO1

378. PC (1-18:1, 2-18:1) diacylglycerol (1-18:0, 2-18:1) acyltransferase, ER membrane (No1) (r_3003No1)
   diglyceride (1-18:0, 2-18:1) [endoplasmic reticulum membrane] + phosphatidylcholine (1-18:1, 2-18:1) [endoplasmic reticulum membrane] + 0.080221 holo_prot_P40345 [cytoplasm] -> triglyceride (1-18:0, 2-18:1, 3-18:1) [endoplasmic reticulum membrane] + 1-acylglycerophosphocholine (18:1) [endoplasmic reticulum membrane]
   Genes: LRO1

379. PC (1-18:0, 2-18:1) diacylglycerol (1-16:1, 2-16:1) acyltransferase, ER membrane (No1) (r_2962No1)
   diglyceride (1-16:1, 2-16:1) [endoplasmic reticulum membrane] + phosphatidylcholine (1-18:0, 2-18:1) [endoplasmic reticulum membrane] + 0.080221 holo_prot_P40345 [cytoplasm] -> triglyceride (1-16:1, 2-16:1, 3-18:1) [endoplasmic reticulum membrane] + 1-acylglycerophosphocholine (18:0) [endoplasmic reticulum membrane]
   Genes: LRO1

380. PC (1-18:0, 2-18:1) diacylglycerol (1-18:0, 2-16:1) acyltransferase, ER membrane (No1) (r_2970No1)
   diglyceride (1-18:0, 2-16:1) [endoplasmic reticulum membrane] + phosphatidylcholine (1-18:0, 2-18:1) [endoplasmic reticulum membrane] + 0.080221 holo_prot_P40345 [cytoplasm] -> triglyceride (1-18:0, 2-16:1, 3-18:1) [endoplasmic reticulum membrane] + 1-acylglycerophosphocholine (18:0) [endoplasmic reticulum membrane]
   Genes: LRO1

381. PC (1-18:0, 2-18:1) diacylglycerol (1-18:1, 2-16:1) acyltransferase, ER membrane (No1) (r_2978No1)
   diglyceride (1-18:1, 2-16:1) [endoplasmic reticulum membrane] + phosphatidylcholine (1-18:0, 2-18:1) [endoplasmic reticulum membrane] + 0.080221 holo_prot_P40345 [cytoplasm] -> triglyceride (1-18:1, 2-16:1, 3-18:1) [endoplasmic reticulum membrane] + 1-acylglycerophosphocholine (18:0) [endoplasmic reticulum membrane]
   Genes: LRO1

382. PC (1-18:0, 2-18:1) diacylglycerol (1-16:0, 2-18:1) acyltransferase, ER membrane (No1) (r_2986No1)
   diglyceride (1-16:0, 2-18:1) [endoplasmic reticulum membrane] + phosphatidylcholine (1-18:0, 2-18:1) [endoplasmic reticulum membrane] + 0.080221 holo_prot_P40345 [cytoplasm] -> triglyceride (1-16:0, 2-18:1, 3-18:1) [endoplasmic reticulum membrane] + 1-acylglycerophosphocholine (18:0) [endoplasmic reticulum membrane]
   Genes: LRO1

383. PC (1-18:0, 2-18:1) diacylglycerol (1-16:1, 2-18:1) acyltransferase, ER membrane (No1) (r_2994No1)
   diglyceride (1-16:1, 2-18:1) [endoplasmic reticulum membrane] + phosphatidylcholine (1-18:0, 2-18:1) [endoplasmic reticulum membrane] + 0.080221 holo_prot_P40345 [cytoplasm] -> triglyceride (1-16:1, 2-18:1, 3-18:1) [endoplasmic reticulum membrane] + 1-acylglycerophosphocholine (18:0) [endoplasmic reticulum membrane]
   Genes: LRO1

384. PC (1-18:0, 2-18:1) diacylglycerol (1-18:0, 2-18:1) acyltransferase, ER membrane (No1) (r_3002No1)
   diglyceride (1-18:0, 2-18:1) [endoplasmic reticulum membrane] + phosphatidylcholine (1-18:0, 2-18:1) [endoplasmic reticulum membrane] + 0.080221 holo_prot_P40345 [cytoplasm] -> triglyceride (1-18:0, 2-18:1, 3-18:1) [endoplasmic reticulum membrane] + 1-acylglycerophosphocholine (18:0) [endoplasmic reticulum membrane]
   Genes: LRO1

385. diacylglycerol acyltransferase (1-18:1, 2-18:1, 3-18:1), ER membrane (No2) (r_2399No2)
   2.69e-08 holo_prot_P53629 [cytoplasm] + pmet_r_2399 [endoplasmic reticulum membrane] -> CoA [endoplasmic reticulum membrane] + triglyceride (1-18:1, 2-18:1, 3-18:1) [endoplasmic reticulum membrane]
   Genes: ARE2

386. diacylglycerol acyltransferase (1-18:1, 2-18:1, 3-18:1), ER membrane (No3) (r_2399No3)
   0.00030193 holo_prot_Q08650 [cytoplasm] + pmet_r_2399 [endoplasmic reticulum membrane] -> CoA [endoplasmic reticulum membrane] + triglyceride (1-18:1, 2-18:1, 3-18:1) [endoplasmic reticulum membrane]
   Genes: DGA1

387. diacylglycerol acyltransferase (1-18:1, 2-18:1, 3-16:1), ER membrane (No2) (r_2383No2)
   2.69e-08 holo_prot_P53629 [cytoplasm] + pmet_r_2383 [endoplasmic reticulum membrane] -> CoA [endoplasmic reticulum membrane] + triglyceride (1-18:1, 2-18:1, 3-16:1) [endoplasmic reticulum membrane]
   Genes: ARE2

388. diacylglycerol acyltransferase (1-18:1, 2-18:1, 3-16:1), ER membrane (No3) (r_2383No3)
   0.00030193 holo_prot_Q08650 [cytoplasm] + pmet_r_2383 [endoplasmic reticulum membrane] -> CoA [endoplasmic reticulum membrane] + triglyceride (1-18:1, 2-18:1, 3-16:1) [endoplasmic reticulum membrane]
   Genes: DGA1

389. diacylglycerol acyltransferase (1-18:0, 2-18:1, 3-18:1), ER membrane (No2) (r_2397No2)
   2.69e-08 holo_prot_P53629 [cytoplasm] + pmet_r_2397 [endoplasmic reticulum membrane] -> CoA [endoplasmic reticulum membrane] + triglyceride (1-18:0, 2-18:1, 3-18:1) [endoplasmic reticulum membrane]
   Genes: ARE2

390. diacylglycerol acyltransferase (1-18:0, 2-18:1, 3-18:1), ER membrane (No3) (r_2397No3)
   0.00030193 holo_prot_Q08650 [cytoplasm] + pmet_r_2397 [endoplasmic reticulum membrane] -> CoA [endoplasmic reticulum membrane] + triglyceride (1-18:0, 2-18:1, 3-18:1) [endoplasmic reticulum membrane]
   Genes: DGA1

391. diacylglycerol acyltransferase (1-18:0, 2-18:1, 3-16:1), ER membrane (No2) (r_2381No2)
   2.69e-08 holo_prot_P53629 [cytoplasm] + pmet_r_2381 [endoplasmic reticulum membrane] -> CoA [endoplasmic reticulum membrane] + triglyceride (1-18:0, 2-18:1, 3-16:1) [endoplasmic reticulum membrane]
   Genes: ARE2

392. diacylglycerol acyltransferase (1-18:0, 2-18:1, 3-16:1), ER membrane (No3) (r_2381No3)
   0.00030193 holo_prot_Q08650 [cytoplasm] + pmet_r_2381 [endoplasmic reticulum membrane] -> CoA [endoplasmic reticulum membrane] + triglyceride (1-18:0, 2-18:1, 3-16:1) [endoplasmic reticulum membrane]
   Genes: DGA1

393. diacylglycerol acyltransferase (1-16:1, 2-18:1, 3-18:1), ER membrane (No2) (r_2395No2)
   2.69e-08 holo_prot_P53629 [cytoplasm] + pmet_r_2395 [endoplasmic reticulum membrane] -> CoA [endoplasmic reticulum membrane] + triglyceride (1-16:1, 2-18:1, 3-18:1) [endoplasmic reticulum membrane]
   Genes: ARE2

394. diacylglycerol acyltransferase (1-16:1, 2-18:1, 3-18:1), ER membrane (No3) (r_2395No3)
   0.00030193 holo_prot_Q08650 [cytoplasm] + pmet_r_2395 [endoplasmic reticulum membrane] -> CoA [endoplasmic reticulum membrane] + triglyceride (1-16:1, 2-18:1, 3-18:1) [endoplasmic reticulum membrane]
   Genes: DGA1

395. diacylglycerol acyltransferase (1-16:1, 2-18:1, 3-16:1), ER membrane (No2) (r_2379No2)
   2.69e-08 holo_prot_P53629 [cytoplasm] + pmet_r_2379 [endoplasmic reticulum membrane] -> CoA [endoplasmic reticulum membrane] + triglyceride (1-16:1, 2-18:1, 3-16:1) [endoplasmic reticulum membrane]
   Genes: ARE2

396. diacylglycerol acyltransferase (1-16:1, 2-18:1, 3-16:1), ER membrane (No3) (r_2379No3)
   0.00030193 holo_prot_Q08650 [cytoplasm] + pmet_r_2379 [endoplasmic reticulum membrane] -> CoA [endoplasmic reticulum membrane] + triglyceride (1-16:1, 2-18:1, 3-16:1) [endoplasmic reticulum membrane]
   Genes: DGA1

397. diacylglycerol acyltransferase (1-16:0, 2-18:1, 3-18:1), ER membrane (No2) (r_2393No2)
   2.69e-08 holo_prot_P53629 [cytoplasm] + pmet_r_2393 [endoplasmic reticulum membrane] -> CoA [endoplasmic reticulum membrane] + triglyceride (1-16:0, 2-18:1, 3-18:1) [endoplasmic reticulum membrane]
   Genes: ARE2

398. diacylglycerol acyltransferase (1-16:0, 2-18:1, 3-18:1), ER membrane (No3) (r_2393No3)
   0.00030193 holo_prot_Q08650 [cytoplasm] + pmet_r_2393 [endoplasmic reticulum membrane] -> CoA [endoplasmic reticulum membrane] + triglyceride (1-16:0, 2-18:1, 3-18:1) [endoplasmic reticulum membrane]
   Genes: DGA1

399. diacylglycerol acyltransferase (1-16:0, 2-18:1, 3-16:1), ER membrane (No2) (r_2377No2)
   2.69e-08 holo_prot_P53629 [cytoplasm] + pmet_r_2377 [endoplasmic reticulum membrane] -> CoA [endoplasmic reticulum membrane] + triglyceride (1-16:0, 2-18:1, 3-16:1) [endoplasmic reticulum membrane]
   Genes: ARE2

400. diacylglycerol acyltransferase (1-16:0, 2-18:1, 3-16:1), ER membrane (No3) (r_2377No3)
   0.00030193 holo_prot_Q08650 [cytoplasm] + pmet_r_2377 [endoplasmic reticulum membrane] -> CoA [endoplasmic reticulum membrane] + triglyceride (1-16:0, 2-18:1, 3-16:1) [endoplasmic reticulum membrane]
   Genes: DGA1

401. diacylglycerol acyltransferase (1-18:1, 2-16:1, 3-18:1), ER membrane (No2) (r_2398No2)
   2.69e-08 holo_prot_P53629 [cytoplasm] + pmet_r_2398 [endoplasmic reticulum membrane] -> CoA [endoplasmic reticulum membrane] + triglyceride (1-18:1, 2-16:1, 3-18:1) [endoplasmic reticulum membrane]
   Genes: ARE2

402. diacylglycerol acyltransferase (1-18:1, 2-16:1, 3-18:1), ER membrane (No3) (r_2398No3)
   0.00030193 holo_prot_Q08650 [cytoplasm] + pmet_r_2398 [endoplasmic reticulum membrane] -> CoA [endoplasmic reticulum membrane] + triglyceride (1-18:1, 2-16:1, 3-18:1) [endoplasmic reticulum membrane]
   Genes: DGA1

403. diacylglycerol acyltransferase (1-18:1, 2-16:1, 3-16:1), ER membrane (No2) (r_2382No2)
   2.69e-08 holo_prot_P53629 [cytoplasm] + pmet_r_2382 [endoplasmic reticulum membrane] -> CoA [endoplasmic reticulum membrane] + triglyceride (1-18:1, 2-16:1, 3-16:1) [endoplasmic reticulum membrane]
   Genes: ARE2

404. diacylglycerol acyltransferase (1-18:1, 2-16:1, 3-16:1), ER membrane (No3) (r_2382No3)
   0.00030193 holo_prot_Q08650 [cytoplasm] + pmet_r_2382 [endoplasmic reticulum membrane] -> CoA [endoplasmic reticulum membrane] + triglyceride (1-18:1, 2-16:1, 3-16:1) [endoplasmic reticulum membrane]
   Genes: DGA1

405. diacylglycerol acyltransferase (1-18:0, 2-16:1, 3-18:1), ER membrane (No2) (r_2396No2)
   2.69e-08 holo_prot_P53629 [cytoplasm] + pmet_r_2396 [endoplasmic reticulum membrane] -> CoA [endoplasmic reticulum membrane] + triglyceride (1-18:0, 2-16:1, 3-18:1) [endoplasmic reticulum membrane]
   Genes: ARE2

406. diacylglycerol acyltransferase (1-18:0, 2-16:1, 3-18:1), ER membrane (No3) (r_2396No3)
   0.00030193 holo_prot_Q08650 [cytoplasm] + pmet_r_2396 [endoplasmic reticulum membrane] -> CoA [endoplasmic reticulum membrane] + triglyceride (1-18:0, 2-16:1, 3-18:1) [endoplasmic reticulum membrane]
   Genes: DGA1

407. diacylglycerol acyltransferase (1-18:0, 2-16:1, 3-16:1), ER membrane (No2) (r_2380No2)
   2.69e-08 holo_prot_P53629 [cytoplasm] + pmet_r_2380 [endoplasmic reticulum membrane] -> CoA [endoplasmic reticulum membrane] + triglyceride (1-18:0, 2-16:1, 3-16:1) [endoplasmic reticulum membrane]
   Genes: ARE2

408. diacylglycerol acyltransferase (1-18:0, 2-16:1, 3-16:1), ER membrane (No3) (r_2380No3)
   0.00030193 holo_prot_Q08650 [cytoplasm] + pmet_r_2380 [endoplasmic reticulum membrane] -> CoA [endoplasmic reticulum membrane] + triglyceride (1-18:0, 2-16:1, 3-16:1) [endoplasmic reticulum membrane]
   Genes: DGA1

409. diacylglycerol acyltransferase (1-16:1, 2-16:1, 3-18:1), ER membrane (No2) (r_2394No2)
   2.69e-08 holo_prot_P53629 [cytoplasm] + pmet_r_2394 [endoplasmic reticulum membrane] -> CoA [endoplasmic reticulum membrane] + triglyceride (1-16:1, 2-16:1, 3-18:1) [endoplasmic reticulum membrane]
   Genes: ARE2

410. diacylglycerol acyltransferase (1-16:1, 2-16:1, 3-18:1), ER membrane (No3) (r_2394No3)
   0.00030193 holo_prot_Q08650 [cytoplasm] + pmet_r_2394 [endoplasmic reticulum membrane] -> CoA [endoplasmic reticulum membrane] + triglyceride (1-16:1, 2-16:1, 3-18:1) [endoplasmic reticulum membrane]
   Genes: DGA1

411. diacylglycerol acyltransferase (1-16:1, 2-16:1, 3-16:1), ER membrane (No2) (r_2378No2)
   2.69e-08 holo_prot_P53629 [cytoplasm] + pmet_r_2378 [endoplasmic reticulum membrane] -> CoA [endoplasmic reticulum membrane] + triglyceride (1-16:1, 2-16:1, 3-16:1) [endoplasmic reticulum membrane]
   Genes: ARE2

412. diacylglycerol acyltransferase (1-16:1, 2-16:1, 3-16:1), ER membrane (No3) (r_2378No3)
   0.00030193 holo_prot_Q08650 [cytoplasm] + pmet_r_2378 [endoplasmic reticulum membrane] -> CoA [endoplasmic reticulum membrane] + triglyceride (1-16:1, 2-16:1, 3-16:1) [endoplasmic reticulum membrane]
   Genes: DGA1

413. diacylglycerol acyltransferase (1-16:0, 2-16:1, 3-18:1), ER membrane (No2) (r_2392No2)
   2.69e-08 holo_prot_P53629 [cytoplasm] + pmet_r_2392 [endoplasmic reticulum membrane] -> CoA [endoplasmic reticulum membrane] + triglyceride (1-16:0, 2-16:1, 3-18:1) [endoplasmic reticulum membrane]
   Genes: ARE2

414. diacylglycerol acyltransferase (1-16:0, 2-16:1, 3-18:1), ER membrane (No3) (r_2392No3)
   0.00030193 holo_prot_Q08650 [cytoplasm] + pmet_r_2392 [endoplasmic reticulum membrane] -> CoA [endoplasmic reticulum membrane] + triglyceride (1-16:0, 2-16:1, 3-18:1) [endoplasmic reticulum membrane]
   Genes: DGA1

415. diacylglycerol acyltransferase (1-16:0, 2-16:1, 3-16:1), ER membrane (No2) (r_2376No2)
   2.69e-08 holo_prot_P53629 [cytoplasm] + pmet_r_2376 [endoplasmic reticulum membrane] -> CoA [endoplasmic reticulum membrane] + triglyceride (1-16:0, 2-16:1, 3-16:1) [endoplasmic reticulum membrane]
   Genes: ARE2

416. diacylglycerol acyltransferase (1-16:0, 2-16:1, 3-16:1), ER membrane (No3) (r_2376No3)
   0.00030193 holo_prot_Q08650 [cytoplasm] + pmet_r_2376 [endoplasmic reticulum membrane] -> CoA [endoplasmic reticulum membrane] + triglyceride (1-16:0, 2-16:1, 3-16:1) [endoplasmic reticulum membrane]
   Genes: DGA1

417. 1-acyl-sn-glycerol-3-phosphate acyltransferase (1-16:0, 2-18:1), ER membrane (arm) (arm_r_2333)
   oleoyl-CoA + 1-acyl-sn-glycerol 3-phosphate (16:0) -> pmet_r_2333  (endoplasmic reticulum membrane)
   Genes: SLC1 or ALE1

418. 1-acyl-sn-glycerol-3-phosphate acyltransferase (1-16:0, 2-18:1), ER membrane (No1) (r_2333No1)
   0.0037037 holo_prot_P33333 [cytoplasm] + pmet_r_2333 [endoplasmic reticulum membrane] -> CoA [endoplasmic reticulum membrane] + phosphatidate (1-16:0, 2-18:1) [endoplasmic reticulum membrane]
   Genes: SLC1

419. PA phosphatase (1-16:0, 2-18:1), ER membrane (No1) (r_2345No1)
   H2O [endoplasmic reticulum membrane] + phosphatidate (1-16:0, 2-18:1) [endoplasmic reticulum membrane] + 2.4002e-05 holo_prot_P32567 [cytoplasm] -> phosphate [endoplasmic reticulum membrane] + diglyceride (1-16:0, 2-18:1) [endoplasmic reticulum membrane]
   Genes: PAH1

420. 1-acyl-sn-glycerol-3-phosphate acyltransferase (1-16:0, 2-18:1), ER membrane (No2) (r_2333No2)
   8.2305e-06 holo_prot_Q08548 [cytoplasm] + pmet_r_2333 [endoplasmic reticulum membrane] -> CoA [endoplasmic reticulum membrane] + phosphatidate (1-16:0, 2-18:1) [endoplasmic reticulum membrane]
   Genes: ALE1

421. glycerol-3-phosphate acyltransferase (16:0), ER membrane (No2) (r_2308No2)
   0.0030259 holo_prot_P36148 [cytoplasm] + pmet_r_2308 [endoplasmic reticulum membrane] -> CoA [endoplasmic reticulum membrane] + 1-acyl-sn-glycerol 3-phosphate (16:0) [endoplasmic reticulum membrane]
   Genes: GPT2

422. glycerol-3-phosphate acyltransferase (16:1), ER membrane (arm) (arm_r_2309)
   palmitoleoyl-CoA(4-) + glycerol 3-phosphate -> pmet_r_2309  (endoplasmic reticulum membrane)
   Genes: SCT1 or GPT2

423. glycerol-3-phosphate acyltransferase (16:1), ER membrane (No1) (r_2309No1)
   0.0030259 holo_prot_P32784 [cytoplasm] + pmet_r_2309 [endoplasmic reticulum membrane] -> CoA [endoplasmic reticulum membrane] + 1-acyl-sn-glycerol 3-phosphate (16:1) [endoplasmic reticulum membrane]
   Genes: SCT1

424. 1-acyl-sn-glycerol-3-phosphate acyltransferase (1-16:1, 2-16:1), ER membrane (No1) (r_2334No1)
   palmitoleoyl-CoA(4-) [endoplasmic reticulum membrane] + 1-acyl-sn-glycerol 3-phosphate (16:1) [endoplasmic reticulum membrane] + 8.2305e-06 holo_prot_Q08548 [cytoplasm] -> CoA [endoplasmic reticulum membrane] + phosphatidate (1-16:1, 2-16:1) [endoplasmic reticulum membrane]
   Genes: ALE1

425. PA phosphatase (1-16:1, 2-16:1), ER membrane (No1) (r_2346No1)
   H2O [endoplasmic reticulum membrane] + phosphatidate (1-16:1, 2-16:1) [endoplasmic reticulum membrane] + 2.4002e-05 holo_prot_P32567 [cytoplasm] -> phosphate [endoplasmic reticulum membrane] + diglyceride (1-16:1, 2-16:1) [endoplasmic reticulum membrane]
   Genes: PAH1

426. 1-acyl-sn-glycerol-3-phosphate acyltransferase (1-16:1, 2-18:1), ER membrane (arm) (arm_r_2335)
   oleoyl-CoA + 1-acyl-sn-glycerol 3-phosphate (16:1) -> pmet_r_2335  (endoplasmic reticulum membrane)
   Genes: SLC1 or ALE1

427. 1-acyl-sn-glycerol-3-phosphate acyltransferase (1-16:1, 2-18:1), ER membrane (No1) (r_2335No1)
   0.0037037 holo_prot_P33333 [cytoplasm] + pmet_r_2335 [endoplasmic reticulum membrane] -> CoA [endoplasmic reticulum membrane] + phosphatidate (1-16:1, 2-18:1) [endoplasmic reticulum membrane]
   Genes: SLC1

428. PA phosphatase (1-16:1, 2-18:1), ER membrane (No1) (r_2347No1)
   H2O [endoplasmic reticulum membrane] + phosphatidate (1-16:1, 2-18:1) [endoplasmic reticulum membrane] + 2.4002e-05 holo_prot_P32567 [cytoplasm] -> phosphate [endoplasmic reticulum membrane] + diglyceride (1-16:1, 2-18:1) [endoplasmic reticulum membrane]
   Genes: PAH1

429. 1-acyl-sn-glycerol-3-phosphate acyltransferase (1-16:1, 2-18:1), ER membrane (No2) (r_2335No2)
   8.2305e-06 holo_prot_Q08548 [cytoplasm] + pmet_r_2335 [endoplasmic reticulum membrane] -> CoA [endoplasmic reticulum membrane] + phosphatidate (1-16:1, 2-18:1) [endoplasmic reticulum membrane]
   Genes: ALE1

430. glycerol-3-phosphate acyltransferase (16:1), ER membrane (No2) (r_2309No2)
   0.0030259 holo_prot_P36148 [cytoplasm] + pmet_r_2309 [endoplasmic reticulum membrane] -> CoA [endoplasmic reticulum membrane] + 1-acyl-sn-glycerol 3-phosphate (16:1) [endoplasmic reticulum membrane]
   Genes: GPT2

431. glycerol-3-phosphate acyltransferase (18:0), ER membrane (No1) (r_2310No1)
   stearoyl-CoA [endoplasmic reticulum membrane] + glycerol 3-phosphate [endoplasmic reticulum membrane] + 0.0030259 holo_prot_P36148 [cytoplasm] -> CoA [endoplasmic reticulum membrane] + 1-acyl-sn-glycerol 3-phosphate (18:0) [endoplasmic reticulum membrane]
   Genes: GPT2

432. 1-acyl-sn-glycerol-3-phosphate acyltransferase (1-18:0, 2-16:1), ER membrane (No1) (r_2336No1)
   palmitoleoyl-CoA(4-) [endoplasmic reticulum membrane] + 1-acyl-sn-glycerol 3-phosphate (18:0) [endoplasmic reticulum membrane] + 8.2305e-06 holo_prot_Q08548 [cytoplasm] -> CoA [endoplasmic reticulum membrane] + phosphatidate (1-18:0, 2-16:1) [endoplasmic reticulum membrane]
   Genes: ALE1

433. PA phosphatase (1-18:0, 2-16:1), ER membrane (No1) (r_2348No1)
   H2O [endoplasmic reticulum membrane] + phosphatidate (1-18:0, 2-16:1) [endoplasmic reticulum membrane] + 2.4002e-05 holo_prot_P32567 [cytoplasm] -> phosphate [endoplasmic reticulum membrane] + diglyceride (1-18:0, 2-16:1) [endoplasmic reticulum membrane]
   Genes: PAH1

434. 1-acyl-sn-glycerol-3-phosphate acyltransferase (1-18:0, 2-18:1), ER membrane (arm) (arm_r_2337)
   oleoyl-CoA + 1-acyl-sn-glycerol 3-phosphate (18:0) -> pmet_r_2337  (endoplasmic reticulum membrane)
   Genes: SLC1 or ALE1

435. 1-acyl-sn-glycerol-3-phosphate acyltransferase (1-18:0, 2-18:1), ER membrane (No1) (r_2337No1)
   0.0037037 holo_prot_P33333 [cytoplasm] + pmet_r_2337 [endoplasmic reticulum membrane] -> CoA [endoplasmic reticulum membrane] + phosphatidate (1-18:0, 2-18:1) [endoplasmic reticulum membrane]
   Genes: SLC1

436. PA phosphatase (1-18:0, 2-18:1), ER membrane (No1) (r_2349No1)
   H2O [endoplasmic reticulum membrane] + phosphatidate (1-18:0, 2-18:1) [endoplasmic reticulum membrane] + 2.4002e-05 holo_prot_P32567 [cytoplasm] -> phosphate [endoplasmic reticulum membrane] + diglyceride (1-18:0, 2-18:1) [endoplasmic reticulum membrane]
   Genes: PAH1

437. 1-acyl-sn-glycerol-3-phosphate acyltransferase (1-18:0, 2-18:1), ER membrane (No2) (r_2337No2)
   8.2305e-06 holo_prot_Q08548 [cytoplasm] + pmet_r_2337 [endoplasmic reticulum membrane] -> CoA [endoplasmic reticulum membrane] + phosphatidate (1-18:0, 2-18:1) [endoplasmic reticulum membrane]
   Genes: ALE1

438. glycerol-3-phosphate acyltransferase (18:1), ER membrane (No1) (r_2311No1)
   oleoyl-CoA [endoplasmic reticulum membrane] + glycerol 3-phosphate [endoplasmic reticulum membrane] + 0.0030259 holo_prot_P36148 [cytoplasm] -> CoA [endoplasmic reticulum membrane] + 1-acyl-sn-glycerol 3-phosphate (18:1) [endoplasmic reticulum membrane]
   Genes: GPT2

439. 1-acyl-sn-glycerol-3-phosphate acyltransferase (1-18:1, 2-16:1), ER membrane (No1) (r_2338No1)
   palmitoleoyl-CoA(4-) [endoplasmic reticulum membrane] + 1-acyl-sn-glycerol 3-phosphate (18:1) [endoplasmic reticulum membrane] + 8.2305e-06 holo_prot_Q08548 [cytoplasm] -> CoA [endoplasmic reticulum membrane] + phosphatidate (1-18:1, 2-16:1) [endoplasmic reticulum membrane]
   Genes: ALE1

440. PA phosphatase (1-18:1, 2-16:1), ER membrane (No1) (r_2350No1)
   H2O [endoplasmic reticulum membrane] + phosphatidate (1-18:1, 2-16:1) [endoplasmic reticulum membrane] + 2.4002e-05 holo_prot_P32567 [cytoplasm] -> phosphate [endoplasmic reticulum membrane] + diglyceride (1-18:1, 2-16:1) [endoplasmic reticulum membrane]
   Genes: PAH1

441. 1-acyl-sn-glycerol-3-phosphate acyltransferase (1-18:1, 2-18:1), ER membrane (arm) (arm_r_2339)
   oleoyl-CoA + 1-acyl-sn-glycerol 3-phosphate (18:1) -> pmet_r_2339  (endoplasmic reticulum membrane)
   Genes: SLC1 or ALE1

442. 1-acyl-sn-glycerol-3-phosphate acyltransferase (1-18:1, 2-18:1), ER membrane (No1) (r_2339No1)
   0.0037037 holo_prot_P33333 [cytoplasm] + pmet_r_2339 [endoplasmic reticulum membrane] -> CoA [endoplasmic reticulum membrane] + phosphatidate (1-18:1, 2-18:1) [endoplasmic reticulum membrane]
   Genes: SLC1

443. PA phosphatase (1-18:1, 2-18:1), ER membrane (No1) (r_2351No1)
   H2O [endoplasmic reticulum membrane] + phosphatidate (1-18:1, 2-18:1) [endoplasmic reticulum membrane] + 2.4002e-05 holo_prot_P32567 [cytoplasm] -> phosphate [endoplasmic reticulum membrane] + diglyceride (1-18:1, 2-18:1) [endoplasmic reticulum membrane]
   Genes: PAH1

444. 1-acyl-sn-glycerol-3-phosphate acyltransferase (1-18:1, 2-18:1), ER membrane (No2) (r_2339No2)
   8.2305e-06 holo_prot_Q08548 [cytoplasm] + pmet_r_2339 [endoplasmic reticulum membrane] -> CoA [endoplasmic reticulum membrane] + phosphatidate (1-18:1, 2-18:1) [endoplasmic reticulum membrane]
   Genes: ALE1

445. dihydroxyacetone phosphate acyltransferase (16:0), ER membrane (arm) (arm_r_2312)
   palmitoyl-CoA + dihydroxyacetone phosphate -> pmet_r_2312  (endoplasmic reticulum membrane)
   Genes: SCT1 or GPT2

446. dihydroxyacetone phosphate acyltransferase (16:0), ER membrane (No1) (r_2312No1)
   0.0030259 holo_prot_P32784 [cytoplasm] + pmet_r_2312 [endoplasmic reticulum membrane] -> CoA [endoplasmic reticulum membrane] + acylglycerone phosphate (16:0) [endoplasmic reticulum membrane]
   Genes: SCT1

447. dihydroxyacetone phosphate acyltransferase (16:0), ER membrane (No2) (r_2312No2)
   0.0030259 holo_prot_P36148 [cytoplasm] + pmet_r_2312 [endoplasmic reticulum membrane] -> CoA [endoplasmic reticulum membrane] + acylglycerone phosphate (16:0) [endoplasmic reticulum membrane]
   Genes: GPT2

448. dihydroxyacetone phosphate acyltransferase (16:1), ER membrane (arm) (arm_r_2313)
   palmitoleoyl-CoA(4-) + dihydroxyacetone phosphate -> pmet_r_2313  (endoplasmic reticulum membrane)
   Genes: SCT1 or GPT2

449. dihydroxyacetone phosphate acyltransferase (16:1), ER membrane (No1) (r_2313No1)
   0.0030259 holo_prot_P32784 [cytoplasm] + pmet_r_2313 [endoplasmic reticulum membrane] -> CoA [endoplasmic reticulum membrane] + acylglycerone phosphate (16:1) [endoplasmic reticulum membrane]
   Genes: SCT1

450. dihydroxyacetone phosphate acyltransferase (16:1), ER membrane (No2) (r_2313No2)
   0.0030259 holo_prot_P36148 [cytoplasm] + pmet_r_2313 [endoplasmic reticulum membrane] -> CoA [endoplasmic reticulum membrane] + acylglycerone phosphate (16:1) [endoplasmic reticulum membrane]
   Genes: GPT2

451. dihydroxyacetone phosphate acyltransferase (18:0), ER membrane (No1) (r_2314No1)
   stearoyl-CoA [endoplasmic reticulum membrane] + dihydroxyacetone phosphate [endoplasmic reticulum membrane] + 0.0030259 holo_prot_P36148 [cytoplasm] -> CoA [endoplasmic reticulum membrane] + acylglycerone phosphate (18:0) [endoplasmic reticulum membrane]
   Genes: GPT2

452. dihydroxyacetone phosphate acyltransferase (18:1), ER membrane (No1) (r_2315No1)
   oleoyl-CoA [endoplasmic reticulum membrane] + dihydroxyacetone phosphate [endoplasmic reticulum membrane] + 0.0030259 holo_prot_P36148 [cytoplasm] -> CoA [endoplasmic reticulum membrane] + acylglycerone phosphate (18:1) [endoplasmic reticulum membrane]
   Genes: GPT2

453. glycerol-3-phosphate acyltransferase (16:0), lipid particle (No1) (r_2316No1)
   glycerol 3-phosphate [lipid particle] + palmitoyl-CoA [lipid particle] + 0.0030259 holo_prot_P36148 [cytoplasm] -> CoA [lipid particle] + 1-acyl-sn-glycerol 3-phosphate (16:0) [lipid particle]
   Genes: GPT2

454. 1-acyl-sn-glycerol-3-phosphate acyltransferase (1-16:0, 2-18:1), lipid particle (arm) (arm_r_2340)
   oleoyl-CoA + 1-acyl-sn-glycerol 3-phosphate (16:0) -> pmet_r_2340  (lipid particle)
   Genes: SLC1 or TGL4 or TGL5

455. 1-acyl-sn-glycerol-3-phosphate acyltransferase (1-16:0, 2-18:1), lipid particle (No1) (r_2340No1)
   0.0037037 holo_prot_P33333 [cytoplasm] + pmet_r_2340 [lipid particle] -> CoA [lipid particle] + phosphatidate (1-16:0, 2-18:1) [lipid particle]
   Genes: SLC1

456. 1-acyl-sn-glycerol-3-phosphate acyltransferase (1-16:0, 2-18:1), lipid particle (No2) (r_2340No2)
   2.2584e-05 holo_prot_P36165 [cytoplasm] + pmet_r_2340 [lipid particle] -> CoA [lipid particle] + phosphatidate (1-16:0, 2-18:1) [lipid particle]
   Genes: TGL4

457. 1-acyl-sn-glycerol-3-phosphate acyltransferase (1-16:0, 2-18:1), lipid particle (No3) (r_2340No3)
   2.2584e-05 holo_prot_Q12043 [cytoplasm] + pmet_r_2340 [lipid particle] -> CoA [lipid particle] + phosphatidate (1-16:0, 2-18:1) [lipid particle]
   Genes: TGL5

458. glycerol-3-phosphate acyltransferase (16:1), lipid particle (No1) (r_2317No1)
   glycerol 3-phosphate [lipid particle] + palmitoleoyl-CoA(4-) [lipid particle] + 0.0030259 holo_prot_P36148 [cytoplasm] -> CoA [lipid particle] + 1-acyl-sn-glycerol 3-phosphate (16:1) [lipid particle]
   Genes: GPT2

459. 1-acyl-sn-glycerol-3-phosphate acyltransferase (1-16:1, 2-18:1), lipid particle (arm) (arm_r_2341)
   oleoyl-CoA + 1-acyl-sn-glycerol 3-phosphate (16:1) -> pmet_r_2341  (lipid particle)
   Genes: SLC1 or TGL4 or TGL5

460. 1-acyl-sn-glycerol-3-phosphate acyltransferase (1-16:1, 2-18:1), lipid particle (No1) (r_2341No1)
   0.0037037 holo_prot_P33333 [cytoplasm] + pmet_r_2341 [lipid particle] -> CoA [lipid particle] + phosphatidate (1-16:1, 2-18:1) [lipid particle]
   Genes: SLC1

461. 1-acyl-sn-glycerol-3-phosphate acyltransferase (1-16:1, 2-18:1), lipid particle (No2) (r_2341No2)
   2.2584e-05 holo_prot_P36165 [cytoplasm] + pmet_r_2341 [lipid particle] -> CoA [lipid particle] + phosphatidate (1-16:1, 2-18:1) [lipid particle]
   Genes: TGL4

462. 1-acyl-sn-glycerol-3-phosphate acyltransferase (1-16:1, 2-18:1), lipid particle (No3) (r_2341No3)
   2.2584e-05 holo_prot_Q12043 [cytoplasm] + pmet_r_2341 [lipid particle] -> CoA [lipid particle] + phosphatidate (1-16:1, 2-18:1) [lipid particle]
   Genes: TGL5

463. glycerol-3-phosphate acyltransferase (18:0), lipid particle (No1) (r_2318No1)
   glycerol 3-phosphate [lipid particle] + stearoyl-CoA [lipid particle] + 0.0030259 holo_prot_P36148 [cytoplasm] -> CoA [lipid particle] + 1-acyl-sn-glycerol 3-phosphate (18:0) [lipid particle]
   Genes: GPT2

464. 1-acyl-sn-glycerol-3-phosphate acyltransferase (1-18:0, 2-18:1), lipid particle (arm) (arm_r_2342)
   oleoyl-CoA + 1-acyl-sn-glycerol 3-phosphate (18:0) -> pmet_r_2342  (lipid particle)
   Genes: SLC1 or TGL4 or TGL5

465. 1-acyl-sn-glycerol-3-phosphate acyltransferase (1-18:0, 2-18:1), lipid particle (No1) (r_2342No1)
   0.0037037 holo_prot_P33333 [cytoplasm] + pmet_r_2342 [lipid particle] -> CoA [lipid particle] + phosphatidate (1-18:0, 2-18:1) [lipid particle]
   Genes: SLC1

466. 1-acyl-sn-glycerol-3-phosphate acyltransferase (1-18:0, 2-18:1), lipid particle (No2) (r_2342No2)
   2.2584e-05 holo_prot_P36165 [cytoplasm] + pmet_r_2342 [lipid particle] -> CoA [lipid particle] + phosphatidate (1-18:0, 2-18:1) [lipid particle]
   Genes: TGL4

467. 1-acyl-sn-glycerol-3-phosphate acyltransferase (1-18:0, 2-18:1), lipid particle (No3) (r_2342No3)
   2.2584e-05 holo_prot_Q12043 [cytoplasm] + pmet_r_2342 [lipid particle] -> CoA [lipid particle] + phosphatidate (1-18:0, 2-18:1) [lipid particle]
   Genes: TGL5

468. glycerol-3-phosphate acyltransferase (18:1), lipid particle (No1) (r_2319No1)
   glycerol 3-phosphate [lipid particle] + oleoyl-CoA [lipid particle] + 0.0030259 holo_prot_P36148 [cytoplasm] -> CoA [lipid particle] + 1-acyl-sn-glycerol 3-phosphate (18:1) [lipid particle]
   Genes: GPT2

469. 1-acyl-sn-glycerol-3-phosphate acyltransferase (1-18:1, 2-18:1), lipid particle (arm) (arm_r_2343)
   oleoyl-CoA + 1-acyl-sn-glycerol 3-phosphate (18:1) -> pmet_r_2343  (lipid particle)
   Genes: SLC1 or TGL4 or TGL5

470. 1-acyl-sn-glycerol-3-phosphate acyltransferase (1-18:1, 2-18:1), lipid particle (No1) (r_2343No1)
   0.0037037 holo_prot_P33333 [cytoplasm] + pmet_r_2343 [lipid particle] -> CoA [lipid particle] + phosphatidate (1-18:1, 2-18:1) [lipid particle]
   Genes: SLC1

471. 1-acyl-sn-glycerol-3-phosphate acyltransferase (1-18:1, 2-18:1), lipid particle (No2) (r_2343No2)
   2.2584e-05 holo_prot_P36165 [cytoplasm] + pmet_r_2343 [lipid particle] -> CoA [lipid particle] + phosphatidate (1-18:1, 2-18:1) [lipid particle]
   Genes: TGL4

472. 1-acyl-sn-glycerol-3-phosphate acyltransferase (1-18:1, 2-18:1), lipid particle (No3) (r_2343No3)
   2.2584e-05 holo_prot_Q12043 [cytoplasm] + pmet_r_2343 [lipid particle] -> CoA [lipid particle] + phosphatidate (1-18:1, 2-18:1) [lipid particle]
   Genes: TGL5

473. dihydroxyacetone phosphate acyltransferase (16:0), lipid particle (No1) (r_2320No1)
   dihydroxyacetone phosphate [lipid particle] + palmitoyl-CoA [lipid particle] + 0.0030259 holo_prot_P36148 [cytoplasm] -> CoA [lipid particle] + acylglycerone phosphate (16:0) [lipid particle]
   Genes: GPT2

474. dihydroxyacetone phosphate acyltransferase (16:1), lipid particle (No1) (r_2321No1)
   dihydroxyacetone phosphate [lipid particle] + palmitoleoyl-CoA(4-) [lipid particle] + 0.0030259 holo_prot_P36148 [cytoplasm] -> CoA [lipid particle] + acylglycerone phosphate (16:1) [lipid particle]
   Genes: GPT2

475. dihydroxyacetone phosphate acyltransferase (18:0), lipid particle (No1) (r_2322No1)
   dihydroxyacetone phosphate [lipid particle] + stearoyl-CoA [lipid particle] + 0.0030259 holo_prot_P36148 [cytoplasm] -> CoA [lipid particle] + acylglycerone phosphate (18:0) [lipid particle]
   Genes: GPT2

476. dihydroxyacetone phosphate acyltransferase (18:1), lipid particle (No1) (r_2323No1)
   dihydroxyacetone phosphate [lipid particle] + oleoyl-CoA [lipid particle] + 0.0030259 holo_prot_P36148 [cytoplasm] -> CoA [lipid particle] + acylglycerone phosphate (18:1) [lipid particle]
   Genes: GPT2

477. DGPP phosphatase (1-16:0, 2-16:1), vacuolar membrane (No1) (r_3224No1)
   H2O [vacuolar membrane] + 1,2-diacylglycerol 3-diphosphate (1-16:0, 2-16:1) [vacuolar membrane] + 2.8735e-06 holo_prot_Q05521 [cytoplasm] -> phosphatidate (1-16:0, 2-16:1) [vacuolar membrane] + phosphate [vacuolar membrane] + H+ [vacuolar membrane]
   Genes: DPP1